DNA damage response > nucleotide excision repair (NER) > XPF-ERCC1 DNA repair endonuclease complex
Pisum sativum, MapMan bin assignment (PLAZA 5.0)

Identifier: 14.6.4
Parent bin: DNA damage response > nucleotide excision repair (NER)
Child terms with annotated genes: DNA damage response > nucleotide excision repair (NER) > XPF-ERCC1 DNA repair endonuclease complex > endonuclease component XPF (2); DNA damage response > nucleotide excision repair (NER) > XPF-ERCC1 DNA repair endonuclease complex > scaffolding component ERCC1 (1)

DNA damage response > nucleotide excision repair (NER) > XPF-ERCC1 DNA repair endonuclease complex > endonuclease component XPF (2):
Psat4g195160, Psat5g140400

DNA damage response > nucleotide excision repair (NER) > XPF-ERCC1 DNA repair endonuclease complex > scaffolding component ERCC1 (1):
- Psat0ss6702g0320
